A KEGG organism pathway
Organism: Bizionia sp. M204 (Prokaryotes > Bacteria > Bacteroidota > Bizionia)
Derived from the reference map by orthology, which does not show that the pathway is active here.

[Genes]
  GMA17_14425: glucose 1-dehydrogenase [K00076; EC 1.1.1.159]

This pathway is Secondary bile acid biosynthesis - Bizionia sp. M204.
KEGG pathway bia00121
Class: Metabolism > Lipid metabolism
